Phospholipid metabolism in Thermotoga neapolitana DSM 4359

Class: Lipid metabolism. Proteins placed by automatic annotation (unreviewed entries).

Member: acyl phosphate:glycerol-3-phosphate acyltransferase (EC 2.3.1.275). Genes: plsY (CTN_0690, B9K7D3), plsY (CTN_1046, B9K8D9)
  an acyl phosphate + sn-glycerol 3-phosphate = a 1-acyl-sn-glycero-3-phosphate + phosphate [RHEA:34075]
